FMN biosynthesis in Candidatus Protofrankia datiscae

Class: Cofactor biosynthesis. Proteins placed by automatic annotation (unreviewed entries).

Sub-pathway: FMN from riboflavin (ATP route)
Step 1 of 1: riboflavin kinase (EC 2.7.1.26); FAD synthase (EC 2.7.7.2). Genes: FsymDg_3635 (F8B3B2)
  riboflavin + ATP = FMN + ADP + H(+) [RHEA:14357]
  FMN + ATP + H(+) = FAD + diphosphate [RHEA:17237]
